Phytoene biosynthesis in Candidatus Protofrankia datiscae

Class: Carotenoid biosynthesis. Proteins placed by automatic annotation (unreviewed entries).

Other members. Genes: FsymDg_1167 (F8AZI8)
